N(7)-methylguanine-tRNA biosynthesis in Cereibacter changlensis JA139

Class: tRNA modification. Proteins placed by automatic annotation (unreviewed entries).

Member: tRNA (guanine(46)-N(7))-methyltransferase (EC 2.1.1.33). Genes: trmB (C5F48_10810, A0A2T4JVC0)
  guanosine(46) in tRNA + S-adenosyl-L-methionine = N(7)-methylguanosine(46) in tRNA + S-adenosyl-L-homocysteine [RHEA:42708]
